Carbohydrate-active enzymes of one genome, by CAZy family (locus or protein name [GenBank protein]).
Glycoside Hydrolases (GH) in 32 proteins; GlycosylTransferases (GT) in 16 proteins; Polysaccharide Lyases (PL) in 2 proteins; Carbohydrate Esterases (CE) in 2 proteins; Carbohydrate-Binding Modules (CBM) in 8 proteins

GH1 (3): ABVA18_07945 [XHX39807.1]; ABVA18_03160 [XHX40805.1]; ABVA18_06635 [XHX39558.1]
GH2 (2): ABVA18_07025 (UidA) [XHX39629.1]; ABVA18_07895 [XHX39797.1]
GH3 (1): ABVA18_06990 [XHX39622.1]
GH13 (5): ABVA18_10060 (TreC) [XHX40190.1]; ABVA18_01315 (DexB) [XHX40477.1]; ABVA18_09105 [XHX40014.1]; ABVA18_02980 [XHX40772.1]; ABVA18_01835 [XHX40566.1]
GH23 (1): ABVA18_04980 [XHX41150.1]
GH25 (1): ABVA18_03330 [XHX40839.1]
GH32 (1): ABVA18_08970 [XHX39987.1]
GH35 (1): ABVA18_03630 [XHX40895.1]
GH38 (1): ABVA18_07965 [XHX39811.1]
GH73 (3): ABVA18_08765 [XHX39949.1]; ABVA18_04300 [XHX41023.1]; ABVA18_04295 [XHX41022.1]
GH77 (1): ABVA18_06495 (MalQ) [XHX39532.1]
GH84 (1): ABVA18_07950 [XHX39808.1]
GH88 (1): ABVA18_03480 [XHX40867.1]
GH92 (1): ABVA18_07935 [XHX39805.1]
GH125 (1): ABVA18_07960 [XHX39810.1]
GHnc (4): ABVA18_10460 [XHX40262.1]; ABVA18_01580 [XHX40527.1]; ABVA18_08930 [XHX39979.1]; ABVA18_05075 [XHX41167.1]
GT2 (4): ABVA18_03995 [XHX40962.1]; ABVA18_04010 [XHX40965.1]; ABVA18_04020 [XHX40967.1]; ABVA18_02950 [XHX40767.1]
GT4 (4): ABVA18_04035 [XHX40970.1]; ABVA18_03990 (Cps2T) [XHX40961.1]; ABVA18_02985 [XHX40773.1]; ABVA18_02990 [XHX40774.1]
GT5 (1): ABVA18_03835 (GlgA) [XHX40932.1]
GT28 (1): ABVA18_07540 [XHX39731.1]
GT35 (1): ABVA18_06490 (GlgP) [XHX39531.1]
GT51 (3): ABVA18_00765 (Pbp1B) [XHX40378.1]; ABVA18_09910 (Pbp2A) [XHX40163.1]; ABVA18_08245 (Pbp1A) [XHX39852.1]
GT119 (2): ABVA18_03365 [XHX40846.1]; ABVA18_03715 [XHX40910.1]
PL12 (1): ABVA18_03460 [XHX40863.1]
CE4 (1): ABVA18_07095 [XHX39642.1]
CE9 (1): ABVA18_08415 (NagA) [XHX39884.1]
CBM34+GH13 (1): ABVA18_06545 [XHX39542.1]
CBM41+CBM41+CBM48+GH13 (1): ABVA18_01320 [XHX40478.1]
CBM41+CBM48+GH13 (1): ABVA18_03815 (PulA) [XHX41254.1]
CBM48+GH13 (1): ABVA18_03820 (GlgB) [XHX40929.1]
CBM50 (1): ABVA18_02720 [XHX40730.1]
CBM70+PL8 (1): ABVA18_03510 [XHX40873.1]

This is Streptococcus dysgalactiae subsp. equisimilis MGCS35648.